Protein biosynthesis > translation elongation > eEF5 poly-P/G elongation factor activity > regulatory eEF5 hypusination > deoxyhypusine hydroxylase
Cardamine hirsuta, MapMan bin assignment (PLAZA 5.0)

Identifier: 17.5.3.2.2
Parent bin: Protein biosynthesis > translation elongation > eEF5 poly-P/G elongation factor activity > regulatory eEF5 hypusination

Genes assigned to this bin (2):
- CARHR168560
- CARHR168550
